Tricarboxylic acid cycle in Capnocytophaga felis

Class: Carbohydrate metabolism. Proteins placed by automatic annotation (unreviewed entries).

Sub-pathway: (S)-malate from fumarate
Step 1 of 1: fumarate hydratase (EC 4.2.1.2). Genes: fumC (RCZ01_22440, A0A5M4BC55)
  (S)-malate = fumarate + H2O [RHEA:12460]

Sub-pathway: isocitrate from oxaloacetate
Step 1 of 2: citrate synthase (unknown stereospecificity) (EC 2.3.3.16); citrate (Si)-synthase (EC 2.3.3.1). Genes: gltA (RCZ01_04310, A0A5M4B6A7)
  oxaloacetate + acetyl-CoA + H2O = citrate + CoA + H(+) [RHEA:16845]
Step 2 of 2: aconitate hydratase (EC 4.2.1.3). Genes: acnA (RCZ01_13750, A0A5M4B8Y3)
  citrate = D-threo-isocitrate [RHEA:10336]

Sub-pathway: succinate from succinyl-CoA (ligase route)
Step 1 of 1: succinate--CoA ligase (ADP-forming) (EC 6.2.1.5); succinate--CoA ligase (GDP-forming) (EC 6.2.1.4). Genes: sucD (RCZ01_00850, A0A5M4B5C9), sucC (RCZ01_16320, A0A5M4BA77)
  succinate + ATP + CoA = succinyl-CoA + ADP + phosphate [RHEA:17661]
  GTP + succinate + CoA = succinyl-CoA + GDP + phosphate [RHEA:22120]
